EMBL GEMs Nocardia thailandica NBRC 100428: Fatty acid activation
Organism: Nocardia thailandica NBRC 100428
6 reactions and 11 genes.
The model file names no subsystems; reactions are grouped by the subsystem or pathway that their identifiers have in BiGG, VMH, KEGG or MetaCyc, so a group may be only a fragment of its pathway.

reaction | equation | compartment | EC | gene rule | PMID
FACOAL160: Fatty acid  CoA ligase  hexadecanoate | ATP + Coenzyme A + Hexadecanoate (n-C16:0) => AMP + Palmitoyl-CoA (n-C16:0CoA) + Diphosphate | cytosol | 6.2.1.3 | WP_043651362.1 or WP_043652014.1 or WP_043652233.1 or WP_043652437.1 or WP_043655014.1 or WP_043656701.1 or WP_043656809.1 or WP_043657970.1 or WP_043658140.1 or WP_052313581.1 | -
FACOAL161: Fatty acid  CoA ligase  hexadecenoate | ATP + Coenzyme A + Hexadecenoate (n-C16:1) => AMP + Hexadecenoyl-CoA (n-C16:1CoA) + Diphosphate | cytosol | - | WP_043651362.1 or WP_043652233.1 or WP_043655014.1 or WP_043656701.1 or WP_043658140.1 or WP_052313581.1 | -
FACOAL180: Fatty acid  CoA ligase  octadecanoate | ATP + Coenzyme A + Octadecanoate (n-C18:0) => AMP + Diphosphate + Stearoyl-CoA (n-C18:0CoA) | cytosol | 6.2.1.3 | WP_043651362.1 or WP_043656701.1 | -
FACOAL181: Fatty acid  CoA ligase  octadecenoate | ATP + Coenzyme A + Octadecenoate (n-C18:1) => AMP + Octadecenoyl-CoA (n-C18:1CoA) + Diphosphate | cytosol | - | WP_043650388.1 or WP_043651362.1 or WP_043652233.1 or WP_043655014.1 or WP_043656701.1 or WP_043658140.1 or WP_052313581.1 | -
FACOAL200: Fatty-acid--CoA ligase | ATP + Coenzyme A + Arachidic acid => AMP + Diphosphate + Arachidyl coenzyme A | cytosol | - | WP_043651362.1 or WP_043656701.1 | -
FACOAL80: Fatty-acid--CoA ligase (octanoate) | ATP + Coenzyme A + Octanoate (n-C8:0) => AMP + Octanoyl-CoA (n-C8:0CoA) + Diphosphate | cytosol | 6.2.1.3 | WP_043651362.1 or WP_043656701.1 or WP_043657970.1 | -

Genes: WP_043651362.1, WP_043652014.1, WP_043652233.1, WP_043652437.1, WP_043655014.1, WP_043656701.1, WP_043656809.1, WP_043657970.1, WP_043658140.1, WP_052313581.1, WP_043650388.1